One subsystem of EMBL GEMs Oceanibulbus indolifex HEL 45, a genome-scale metabolic model of Oceanibulbus indolifex HEL 45: 3 reactions and 3 genes.
The model file names no subsystems; reactions are grouped by the subsystem or pathway that their identifiers have in BiGG, VMH, KEGG or MetaCyc, so a group may be only a fragment of its pathway.

1. Glycolate dehydrogenase (NAD), EC 1.1.1.79
   Glyoxylate + H+ + NADH -> Glycolate + NAD+  (cytosol)
   Genes: WP_007117984.1 or WP_007119037.1 or WP_007120521.1

2. Glycolate dehydrogenase (NADP), EC 1.1.1.79
   Glyoxylate + H+ + NADPH -> Glycolate + NADP+  (cytosol)
   Genes: WP_007117984.1 or WP_007119037.1 or WP_007120521.1

3. OXACOAL, EC 6.2.1.8
   ATP + CoA + Oxalate -> AMP + Oxalyl-CoA + Diphosphate  (cytosol)

Subsystem: Glyoxylate Metabolism